MapMan bin: Lipid metabolism > glycerolipid metabolism > phosphatidate biosynthesis > plastidial phosphatidate biosynthesis > glycerol-3-phosphate acyltransferase (ATS1)
Species: Solanum lycopersicum
Database: MapMan bin assignment (MapMan store resource 539)
Identifier: 5.2.1.1.2
Parent bin: Lipid metabolism > glycerolipid metabolism > phosphatidate biosynthesis > plastidial phosphatidate biosynthesis

Genes assigned to this bin (1):
- GPAT (glycerol-3-phosphate acyltransferase)
